Amino acid metabolism > biosynthesis > glutamate family > glutamate-derived amino acids > ornithine > N2-acetylornithine:glutamate acetyltransferase
Vanilla planifolia, MapMan bin assignment (PLAZA 5.0)

Identifier: 4.1.1.1.1.5
Parent bin: Amino acid metabolism > biosynthesis > glutamate family > glutamate-derived amino acids > ornithine

Genes assigned to this bin (1):
- HPP92_001489
